EMBL GEMs Parafilimonas terrae DSM 28286: Fatty Acid Degradation
Organism: Parafilimonas terrae DSM 28286
3 reactions and 3 genes.
The model file names no subsystems; reactions are grouped by the subsystem or pathway that their identifiers have in BiGG, VMH, KEGG or MetaCyc, so a group may be only a fragment of its pathway.

1. Acyl-CoA dehydrogenase (butanoyl-CoA) (ACOAD1), EC 1.3.99.2
   Crotonoyl-CoA + H+ + Nicotinamide adenine dinucleotide - reduced -> Butanoyl-CoA + Nicotinamide adenine dinucleotide  (cytosol)
   Genes: WP_090654173.1 or WP_090655022.1 or WP_090659893.1

2. Acyl-CoA dehydrogenase (hexanoyl-CoA) (ACOAD2), EC 1.3.1.44
   H+ + Trans-Hex-2-enoyl-CoA + Nicotinamide adenine dinucleotide - reduced -> Hexanoyl-CoA (n-C6:0CoA) + Nicotinamide adenine dinucleotide  (cytosol)
   Genes: WP_090654173.1 or WP_090655022.1

3. Fatty acid  CoA ligase  tetradecanoate (FACOAL140)
   ATP + Coenzyme A + Tetradecanoate (n-C14:0) -> AMP + Diphosphate + Tetradecanoyl-CoA (n-C14:0CoA)  (cytosol)